FoF1-type ATP synthase in Eikenella corrodens KCOM 3110

Genome GCF_003990355.1 (Betaproteobacteria); 9 of 12 orthologous groups present.

- AtpA, FoF1-type ATP synthase, alpha subunit (COG0056; EC 7.1.2.2): ELB75_RS00385 (WP_126982206.1, 515 aa)
  ATP + H2O + 4 H(+)(in) = ADP + phosphate + 5 H(+)(out)
- AtpD, FoF1-type ATP synthase, beta subunit (COG0055; EC 7.1.2.2): ELB75_RS00395 (WP_126982208.1, 465 aa)
  ATP + H2O + 4 H(+)(in) = ADP + phosphate + 5 H(+)(out)
- AtpG, FoF1-type ATP synthase, gamma subunit (COG0224; EC 7.1.2.2): ELB75_RS00390 (WP_126982207.1, 292 aa)
  ATP + H2O + 4 H(+)(in) = ADP + phosphate + 5 H(+)(out)
- AtpH, FoF1-type ATP synthase, delta subunit (COG0712; EC 7.1.2.2): ELB75_RS00380 (WP_126982205.1, 181 aa)
  ATP + H2O + 4 H(+)(in) = ADP + phosphate + 5 H(+)(out)
- AtpC, FoF1-type ATP synthase, epsilon subunit (COG0355; EC 7.1.2.2): ELB75_RS00400 (WP_126982209.1, 143 aa)
  ATP + H2O + 4 H(+)(in) = ADP + phosphate + 5 H(+)(out)
- AtpB, FoF1-type ATP synthase, membrane subunit a (COG0356; EC 7.1.2.2): ELB75_RS00365 (WP_126982202.1, 289 aa)
  ATP + H2O + 4 H(+)(in) = ADP + phosphate + 5 H(+)(out)
- AtpF, FoF1-type ATP synthase, membrane subunit b or b' (COG0711; EC 7.1.2.2): ELB75_RS00375 (WP_126982204.1, 156 aa)
  ATP + H2O + 4 H(+)(in) = ADP + phosphate + 5 H(+)(out)
- AtpE, FoF1-type ATP synthase, membrane subunit c/Archaeal/vacuolar-type H+-ATPase, subunit K (COG0636; EC 7.1.2.2): ELB75_RS00370 (WP_126982203.1, 81 aa)
  ATP + H2O + 4 H(+)(in) = ADP + phosphate + 5 H(+)(out)
- AtpI, FoF1-type ATP synthase accessory protein AtpI (COG3312; EC 7.1.2.2): ELB75_RS00360 (WP_126982201.1, 117 aa)
  ATP + H2O + 4 H(+)(in) = ADP + phosphate + 5 H(+)(out)
Not found in this genome: AtpZ (COG5336), Atp1 (COG5756), AtpR (COG5757)
